MapMan bin: Protein homeostasis > ubiquitin-proteasome system > 26S proteasome > 20S core particle > beta-type components > component beta type-2
Species: Setaria italica
Database: MapMan bin assignment (PLAZA 5.0)
Identifier: 19.2.5.1.2.2
Parent bin: Protein homeostasis > ubiquitin-proteasome system > 26S proteasome > 20S core particle > beta-type components

Genes assigned to this bin (3):
- Seita.3G109500
- Seita.5G134700
- Seita.5G412800
